AGORA 1.03 Melainabacterium MEL.A1: Nucleotide salvage pathway
Organism: Melainabacterium MEL.A1
4 reactions and 3 genes.

- Adenine + 5-Phospho-alpha-D-ribose 1-diphosphate → AMP + Diphosphate in the cytosol. Adenine Phosphoribosyltransferase (EC 2.4.2.7, 2.4.2.8), encoded by 6666666.50238.peg.667.
- Guanine + 5-Phospho-alpha-D-ribose 1-diphosphate → GMP + Diphosphate in the cytosol. Guanine Phosphoribosyltransferase (EC 2.4.2.22, 2.4.2.7, 2.4.2.8), encoded by 6666666.50238.peg.360.
- Hypoxanthine + 5-Phospho-alpha-D-ribose 1-diphosphate → IMP + Diphosphate in the cytosol. Hypoxanthine Phosphoribosyltransferase (Hypoxanthine) (EC 2.4.2.8), encoded by 6666666.50238.peg.360.
- 5-Phospho-alpha-D-ribose 1-diphosphate + uracil → Diphosphate + UMP in the cytosol. uracil phosphoribosyltransferase (EC 2.4.2.9), encoded by unknown gene and 6666666.50238.peg.840.

Genes: 6666666.50238.peg.667, 6666666.50238.peg.360, 6666666.50238.peg.840